OGLUM03G01750 targets (part 6 of 7)
Oryza glumaepatula, PlantRegMap

Method: promoter scan with the factor's binding motif, no further support

Genes with the motif in their promoter, continued:
OGLUM07G24270, OGLUM07G24320, OGLUM07G24360, OGLUM07G24370, OGLUM07G24420, OGLUM07G24500, OGLUM07G24550, OGLUM07G24560, OGLUM07G24590, OGLUM07G24600, OGLUM07G24690, OGLUM07G24720, OGLUM07G24760, OGLUM07G24770, OGLUM07G24780, OGLUM07G24840, OGLUM07G24920, OGLUM07G24940, OGLUM07G25000, OGLUM07G25010, OGLUM07G25060, OGLUM07G25070, OGLUM07G25160, OGLUM07G25170, OGLUM07G25190,
OGLUM07G25210, OGLUM07G25220, OGLUM07G25260, OGLUM07G25270, OGLUM07G25280, OGLUM07G25290, OGLUM07G25350, OGLUM07G25420, OGLUM07G25430, OGLUM07G25500, OGLUM07G25530, OGLUM07G25540, OGLUM07G25650, OGLUM07G25690, OGLUM07G25700, OGLUM07G25720, OGLUM07G25730, OGLUM07G25880, OGLUM07G25970, OGLUM07G25990, OGLUM07G26010, OGLUM07G26020, OGLUM07G26030, OGLUM07G26040, OGLUM07G26140,
OGLUM07G26300, OGLUM07G26330, OGLUM07G26350, OGLUM07G26380, OGLUM07G26390, OGLUM07G26400, OGLUM07G26410, OGLUM07G26430, OGLUM07G26520, OGLUM07G26550, OGLUM07G26560, OGLUM07G26570, OGLUM07G26580, OGLUM07G26600, OGLUM07G26610, OGLUM07G26620, OGLUM07G26660, OGLUM07G26670, OGLUM07G26680, OGLUM07G26710, OGLUM07G26720, OGLUM07G26780, OGLUM07G26810, OGLUM07G26820, OGLUM07G26840,
OGLUM07G26860, OGLUM07G26880, OGLUM07G26940, OGLUM07G26950, OGLUM07G26960, OGLUM07G27040, OGLUM07G27070, OGLUM07G27080, OGLUM07G27100, OGLUM07G27110, OGLUM07G27120, OGLUM07G27130, OGLUM07G27150, OGLUM07G27180, OGLUM07G27200, OGLUM07G27230, OGLUM07G27290, OGLUM07G27310, OGLUM07G27320, OGLUM07G27330, OGLUM07G27350, OGLUM07G27360, OGLUM07G27380, OGLUM07G27400, OGLUM07G27430,
OGLUM07G27440, OGLUM07G27460, OGLUM08G00040, OGLUM08G00050, OGLUM08G00080, OGLUM08G00100, OGLUM08G00110, OGLUM08G00140, OGLUM08G00150, OGLUM08G00160, OGLUM08G00190, OGLUM08G00220, OGLUM08G00240, OGLUM08G00300, OGLUM08G00310, OGLUM08G00320, OGLUM08G00330, OGLUM08G00340, OGLUM08G00360, OGLUM08G00380, OGLUM08G00400, OGLUM08G00410, OGLUM08G00430, OGLUM08G00490, OGLUM08G00510,
OGLUM08G00520, OGLUM08G00530, OGLUM08G00550, OGLUM08G00560, OGLUM08G00570, OGLUM08G00580, OGLUM08G00590, OGLUM08G00680, OGLUM08G00700, OGLUM08G00710, OGLUM08G00720, OGLUM08G00740, OGLUM08G00780, OGLUM08G00790, OGLUM08G00800, OGLUM08G00870, OGLUM08G00960, OGLUM08G00970, OGLUM08G00990, OGLUM08G01040, OGLUM08G01050, OGLUM08G01150, OGLUM08G01180, OGLUM08G01190, OGLUM08G01220,
OGLUM08G01230, OGLUM08G01280, OGLUM08G01300, OGLUM08G01320, OGLUM08G01330, OGLUM08G01380, OGLUM08G01390, OGLUM08G01400, OGLUM08G01410, OGLUM08G01420, OGLUM08G01430, OGLUM08G01450, OGLUM08G01470, OGLUM08G01480, OGLUM08G01490, OGLUM08G01530, OGLUM08G01590, OGLUM08G01640, OGLUM08G01670, OGLUM08G01720, OGLUM08G01730, OGLUM08G01750, OGLUM08G01770, OGLUM08G01780, OGLUM08G01790,
OGLUM08G01830, OGLUM08G01840, OGLUM08G01880, OGLUM08G01890, OGLUM08G01940, OGLUM08G01950, OGLUM08G01960, OGLUM08G02000, OGLUM08G02040, OGLUM08G02070, OGLUM08G02080, OGLUM08G02090, OGLUM08G02110, OGLUM08G02120, OGLUM08G02130, OGLUM08G02200, OGLUM08G02240, OGLUM08G02320, OGLUM08G02340, OGLUM08G02350, OGLUM08G02360, OGLUM08G02430, OGLUM08G02450, OGLUM08G02480, OGLUM08G02490,
OGLUM08G02550, OGLUM08G02570, OGLUM08G02610, OGLUM08G02640, OGLUM08G02650, OGLUM08G02680, OGLUM08G02710, OGLUM08G02730, OGLUM08G02770, OGLUM08G02800, OGLUM08G02850, OGLUM08G02900, OGLUM08G02910, OGLUM08G02960, OGLUM08G03000, OGLUM08G03010, OGLUM08G03060, OGLUM08G03070, OGLUM08G03090, OGLUM08G03110, OGLUM08G03120, OGLUM08G03130, OGLUM08G03140, OGLUM08G03170, OGLUM08G03210,
OGLUM08G03220, OGLUM08G03240, OGLUM08G03260, OGLUM08G03270, OGLUM08G03280, OGLUM08G03290, OGLUM08G03320, OGLUM08G03330, OGLUM08G03410, OGLUM08G03420, OGLUM08G03430, OGLUM08G03460, OGLUM08G03470, OGLUM08G03490, OGLUM08G03520, OGLUM08G03570, OGLUM08G03580, OGLUM08G03600, OGLUM08G03620, OGLUM08G03670, OGLUM08G03710, OGLUM08G03730, OGLUM08G03760, OGLUM08G03800, OGLUM08G03810,
OGLUM08G03820, OGLUM08G03830, OGLUM08G03840, OGLUM08G03850, OGLUM08G03880, OGLUM08G03900, OGLUM08G03920, OGLUM08G03930, OGLUM08G03940, OGLUM08G03950, OGLUM08G03970, OGLUM08G03980, OGLUM08G03990, OGLUM08G04010, OGLUM08G04020, OGLUM08G04060, OGLUM08G04080, OGLUM08G04120, OGLUM08G04150, OGLUM08G04240, OGLUM08G04270, OGLUM08G04310, OGLUM08G04320, OGLUM08G04350, OGLUM08G04360,
OGLUM08G04380, OGLUM08G04390, OGLUM08G04400, OGLUM08G04410, OGLUM08G04420, OGLUM08G04440, OGLUM08G04450, OGLUM08G04490, OGLUM08G04500, OGLUM08G04510, OGLUM08G04530, OGLUM08G04570, OGLUM08G04590, OGLUM08G04640, OGLUM08G04650, OGLUM08G04660, OGLUM08G04680, OGLUM08G04700, OGLUM08G04750, OGLUM08G04760, OGLUM08G04770, OGLUM08G04800, OGLUM08G04810, OGLUM08G04890, OGLUM08G04940,
OGLUM08G04950, OGLUM08G04990, OGLUM08G05010, OGLUM08G05020, OGLUM08G05040, OGLUM08G05080, OGLUM08G05090, OGLUM08G05110, OGLUM08G05120, OGLUM08G05130, OGLUM08G05140, OGLUM08G05260, OGLUM08G05340, OGLUM08G05350, OGLUM08G05360, OGLUM08G05380, OGLUM08G05410, OGLUM08G05450, OGLUM08G05490, OGLUM08G05500, OGLUM08G05550, OGLUM08G05560, OGLUM08G05590, OGLUM08G05620, OGLUM08G05640,
OGLUM08G05690, OGLUM08G05700, OGLUM08G05710, OGLUM08G05730, OGLUM08G05790, OGLUM08G05810, OGLUM08G05840, OGLUM08G05880, OGLUM08G05920, OGLUM08G05950, OGLUM08G06190, OGLUM08G06200, OGLUM08G06210, OGLUM08G06230, OGLUM08G06240, OGLUM08G06250, OGLUM08G06370, OGLUM08G06380, OGLUM08G06400, OGLUM08G06440, OGLUM08G06500, OGLUM08G06510, OGLUM08G06540, OGLUM08G06550, OGLUM08G06560,
OGLUM08G06570, OGLUM08G06590, OGLUM08G06600, OGLUM08G06680, OGLUM08G06690, OGLUM08G06750, OGLUM08G06770, OGLUM08G06800, OGLUM08G06830, OGLUM08G06840, OGLUM08G06850, OGLUM08G06880, OGLUM08G06950, OGLUM08G06970, OGLUM08G06980, OGLUM08G07000, OGLUM08G07010, OGLUM08G07020, OGLUM08G07030, OGLUM08G07080, OGLUM08G07150, OGLUM08G07160, OGLUM08G07180, OGLUM08G07190, OGLUM08G07210,
OGLUM08G07220, OGLUM08G07300, OGLUM08G07320, OGLUM08G07330, OGLUM08G07380, OGLUM08G07390, OGLUM08G07400, OGLUM08G07440, OGLUM08G07450, OGLUM08G07470, OGLUM08G07490, OGLUM08G07510, OGLUM08G07580, OGLUM08G07670, OGLUM08G07680, OGLUM08G07690, OGLUM08G07710, OGLUM08G07750, OGLUM08G07760, OGLUM08G07780, OGLUM08G07790, OGLUM08G07800, OGLUM08G07810, OGLUM08G07860, OGLUM08G08000,
OGLUM08G08030, OGLUM08G08050, OGLUM08G08060, OGLUM08G08120, OGLUM08G08150, OGLUM08G08160, OGLUM08G08180, OGLUM08G08200, OGLUM08G08210, OGLUM08G08220, OGLUM08G08240, OGLUM08G08250, OGLUM08G08280, OGLUM08G08310, OGLUM08G08340, OGLUM08G08370, OGLUM08G08380, OGLUM08G08390, OGLUM08G08400, OGLUM08G08410, OGLUM08G08420, OGLUM08G08460, OGLUM08G08500, OGLUM08G08510, OGLUM08G08520,
OGLUM08G08580, OGLUM08G08590, OGLUM08G08600, OGLUM08G08650, OGLUM08G08660, OGLUM08G08700, OGLUM08G08780, OGLUM08G08790, OGLUM08G08800, OGLUM08G08810, OGLUM08G08900, OGLUM08G08920, OGLUM08G08940, OGLUM08G09000, OGLUM08G09010, OGLUM08G09050, OGLUM08G09120, OGLUM08G09200, OGLUM08G09230, OGLUM08G09250, OGLUM08G09280, OGLUM08G09290, OGLUM08G09360, OGLUM08G09370, OGLUM08G09410,
OGLUM08G09450, OGLUM08G09520, OGLUM08G09630, OGLUM08G09640, OGLUM08G09700, OGLUM08G09750, OGLUM08G09830, OGLUM08G09840, OGLUM08G09850, OGLUM08G09860, OGLUM08G09910, OGLUM08G10000, OGLUM08G10080, OGLUM08G10140, OGLUM08G10170, OGLUM08G10210, OGLUM08G10250, OGLUM08G10260, OGLUM08G10270, OGLUM08G10370, OGLUM08G10380, OGLUM08G10450, OGLUM08G10480, OGLUM08G10490, OGLUM08G10600,
OGLUM08G10640, OGLUM08G10680, OGLUM08G10730, OGLUM08G10750, OGLUM08G10770, OGLUM08G10780, OGLUM08G10810, OGLUM08G10830, OGLUM08G10840, OGLUM08G10860, OGLUM08G10880, OGLUM08G10890, OGLUM08G10940, OGLUM08G10950, OGLUM08G10960, OGLUM08G11040, OGLUM08G11070, OGLUM08G11080, OGLUM08G11090, OGLUM08G11210, OGLUM08G11220, OGLUM08G11240, OGLUM08G11290, OGLUM08G11350, OGLUM08G11400,
OGLUM08G11410, OGLUM08G11430, OGLUM08G11440, OGLUM08G11480, OGLUM08G11530, OGLUM08G11550, OGLUM08G11580, OGLUM08G11640, OGLUM08G11660, OGLUM08G11820, OGLUM08G11830, OGLUM08G11840, OGLUM08G11860, OGLUM08G11870, OGLUM08G11880, OGLUM08G11960, OGLUM08G12000, OGLUM08G12130, OGLUM08G12170, OGLUM08G12180, OGLUM08G12210, OGLUM08G12250, OGLUM08G12290, OGLUM08G12300, OGLUM08G12310,
OGLUM08G12330, OGLUM08G12340, OGLUM08G12390, OGLUM08G12430, OGLUM08G12440, OGLUM08G12460, OGLUM08G12520, OGLUM08G12550, OGLUM08G12560, OGLUM08G12570, OGLUM08G12590, OGLUM08G12600, OGLUM08G12680, OGLUM08G12710, OGLUM08G12790, OGLUM08G12830, OGLUM08G12880, OGLUM08G12890, OGLUM08G12900, OGLUM08G12910, OGLUM08G12950, OGLUM08G12970, OGLUM08G13010, OGLUM08G13090, OGLUM08G13120,
OGLUM08G13150, OGLUM08G13230, OGLUM08G13280, OGLUM08G13300, OGLUM08G13310, OGLUM08G13320, OGLUM08G13360, OGLUM08G13420, OGLUM08G13460, OGLUM08G13530, OGLUM08G13570, OGLUM08G13640, OGLUM08G13650, OGLUM08G13800, OGLUM08G13810, OGLUM08G13820, OGLUM08G13830, OGLUM08G13860, OGLUM08G13870, OGLUM08G13880, OGLUM08G13890, OGLUM08G13940, OGLUM08G14080, OGLUM08G14150, OGLUM08G14190,
OGLUM08G14210, OGLUM08G14270, OGLUM08G14350, OGLUM08G14360, OGLUM08G14370, OGLUM08G14470, OGLUM08G14480, OGLUM08G14540, OGLUM08G14630, OGLUM08G14640, OGLUM08G14680, OGLUM08G14710, OGLUM08G14760, OGLUM08G14820, OGLUM08G14830, OGLUM08G14850, OGLUM08G14880, OGLUM08G14890, OGLUM08G14960, OGLUM08G15010, OGLUM08G15030, OGLUM08G15060, OGLUM08G15080, OGLUM08G15100, OGLUM08G15130,
OGLUM08G15190, OGLUM08G15200, OGLUM08G15220, OGLUM08G15260, OGLUM08G15290, OGLUM08G15310, OGLUM08G15330, OGLUM08G15360, OGLUM08G15390, OGLUM08G15400, OGLUM08G15410, OGLUM08G15420, OGLUM08G15430, OGLUM08G15470, OGLUM08G15500, OGLUM08G15520, OGLUM08G15560, OGLUM08G15570, OGLUM08G15600, OGLUM08G15620, OGLUM08G15660, OGLUM08G15670, OGLUM08G15700, OGLUM08G15800, OGLUM08G15850,
OGLUM08G15860, OGLUM08G15870, OGLUM08G15890, OGLUM08G15920, OGLUM08G15930, OGLUM08G15940, OGLUM08G15960, OGLUM08G16070, OGLUM08G16080, OGLUM08G16140, OGLUM08G16150, OGLUM08G16170, OGLUM08G16180, OGLUM08G16210, OGLUM08G16220, OGLUM08G16230, OGLUM08G16240, OGLUM08G16270, OGLUM08G16300, OGLUM08G16330, OGLUM08G16390, OGLUM08G16400, OGLUM08G16410, OGLUM08G16430, OGLUM08G16450,
OGLUM08G16470, OGLUM08G16480, OGLUM08G16520, OGLUM08G16560, OGLUM08G16580, OGLUM08G16660, OGLUM08G16690, OGLUM08G16710, OGLUM08G16740, OGLUM08G16750, OGLUM08G16810, OGLUM08G16920, OGLUM08G16970, OGLUM08G16990, OGLUM08G17000, OGLUM08G17030, OGLUM08G17040, OGLUM08G17050, OGLUM08G17060, OGLUM08G17070, OGLUM08G17080, OGLUM08G17100, OGLUM08G17120, OGLUM08G17140, OGLUM08G17150,
OGLUM08G17170, OGLUM08G17190, OGLUM08G17200, OGLUM08G17220, OGLUM08G17230, OGLUM08G17250, OGLUM08G17270, OGLUM08G17290, OGLUM08G17330, OGLUM08G17350, OGLUM08G17370, OGLUM08G17410, OGLUM08G17420, OGLUM08G17460, OGLUM08G17480, OGLUM08G17530, OGLUM08G17570, OGLUM08G17590, OGLUM08G17670, OGLUM08G17710, OGLUM08G17720, OGLUM08G17730, OGLUM08G17740, OGLUM08G17750, OGLUM08G17790,
OGLUM08G17860, OGLUM08G17890, OGLUM08G17920, OGLUM08G17930, OGLUM08G17980, OGLUM08G18070, OGLUM08G18100, OGLUM08G18110, OGLUM08G18140, OGLUM08G18180, OGLUM08G18220, OGLUM08G18230, OGLUM08G18270, OGLUM08G18280, OGLUM08G18290, OGLUM08G18300, OGLUM08G18350, OGLUM08G18360, OGLUM08G18380, OGLUM08G18440, OGLUM08G18450, OGLUM08G18500, OGLUM08G18510, OGLUM08G18520, OGLUM08G18530,
OGLUM08G18580, OGLUM08G18600, OGLUM08G18610, OGLUM08G18680, OGLUM08G18720, OGLUM08G18800, OGLUM08G18840, OGLUM08G18930, OGLUM08G19060, OGLUM08G19090, OGLUM08G19140, OGLUM08G19170, OGLUM08G19180, OGLUM08G19190, OGLUM08G19240, OGLUM08G19250, OGLUM08G19260, OGLUM08G19280, OGLUM08G19290, OGLUM08G19300, OGLUM08G19310, OGLUM08G19370, OGLUM08G19430, OGLUM08G19450, OGLUM08G19470,
OGLUM08G19480, OGLUM08G19490, OGLUM08G19510, OGLUM08G19520, OGLUM08G19570, OGLUM08G19580, OGLUM08G19590, OGLUM08G19630, OGLUM08G19640, OGLUM08G19660, OGLUM08G19690, OGLUM08G19720, OGLUM08G19740, OGLUM08G19770, OGLUM08G19790, OGLUM08G19810, OGLUM08G19820, OGLUM08G19860, OGLUM08G19880, OGLUM08G19890, OGLUM08G19930, OGLUM08G19940, OGLUM08G19950, OGLUM08G20020, OGLUM08G20080,
OGLUM08G20090, OGLUM08G20220, OGLUM08G20300, OGLUM08G20330, OGLUM08G20360, OGLUM08G20370, OGLUM08G20380, OGLUM08G20390, OGLUM08G20410, OGLUM08G20420, OGLUM08G20430, OGLUM08G20440, OGLUM08G20520, OGLUM08G20530, OGLUM08G20550, OGLUM08G20560, OGLUM08G20610, OGLUM08G20640, OGLUM08G20650, OGLUM08G20680, OGLUM08G20690, OGLUM08G20710, OGLUM08G20740, OGLUM08G20820, OGLUM08G20850,
OGLUM08G20870, OGLUM08G20880, OGLUM08G20910, OGLUM08G20920, OGLUM08G20950, OGLUM08G21010, OGLUM08G21050, OGLUM08G21070, OGLUM08G21080, OGLUM08G21100, OGLUM08G21110, OGLUM08G21180, OGLUM08G21200, OGLUM08G21210, OGLUM08G21260, OGLUM08G21290, OGLUM08G21310, OGLUM08G21320, OGLUM08G21330, OGLUM08G21370, OGLUM08G21400, OGLUM08G21410, OGLUM08G21430, OGLUM08G21450, OGLUM08G21460,
OGLUM08G21470, OGLUM08G21530, OGLUM08G21560, OGLUM08G21570, OGLUM08G21590, OGLUM08G21600, OGLUM08G21640, OGLUM08G21660, OGLUM08G21690, OGLUM08G21710, OGLUM08G21720, OGLUM08G21770, OGLUM08G21780, OGLUM08G21820, OGLUM08G21860, OGLUM08G21870, OGLUM08G21910, OGLUM08G21960, OGLUM08G21980, OGLUM08G22000, OGLUM08G22010, OGLUM08G22030, OGLUM08G22050, OGLUM08G22100, OGLUM08G22110,
OGLUM08G22120, OGLUM08G22150, OGLUM08G22160, OGLUM08G22170, OGLUM08G22190, OGLUM08G22230, OGLUM08G22250, OGLUM08G22260, OGLUM08G22290, OGLUM08G22300, OGLUM08G22360, OGLUM08G22370, OGLUM08G22380, OGLUM08G22390, OGLUM08G22420, OGLUM08G22430, OGLUM08G22450, OGLUM08G22460, OGLUM08G22520, OGLUM08G22550, OGLUM08G22560, OGLUM08G22570, OGLUM08G22590, OGLUM08G22610, OGLUM08G22640,
OGLUM08G22650, OGLUM08G22670, OGLUM08G22700, OGLUM08G22710, OGLUM08G22760, OGLUM08G22830, OGLUM08G22870, OGLUM08G22880, OGLUM08G22900, OGLUM08G22910, OGLUM08G22930, OGLUM08G22950, OGLUM08G22990, OGLUM08G23010, OGLUM08G23020, OGLUM08G23040, OGLUM08G23070, OGLUM08G23080, OGLUM08G23110, OGLUM08G23150, OGLUM08G23160, OGLUM08G23170, OGLUM08G23200, OGLUM08G23230, OGLUM08G23250,
OGLUM08G23260, OGLUM08G23290, OGLUM08G23330, OGLUM08G23350, OGLUM08G23370, OGLUM08G23380, OGLUM08G23410, OGLUM08G23470, OGLUM08G23580, OGLUM08G23620, OGLUM08G23670, OGLUM08G23680, OGLUM08G23690, OGLUM08G23710, OGLUM08G23750, OGLUM08G23760, OGLUM08G23790, OGLUM08G23800, OGLUM08G23810, OGLUM08G23820, OGLUM08G23830, OGLUM08G23840, OGLUM08G23850, OGLUM08G23860, OGLUM08G23910,
OGLUM08G23960, OGLUM08G23970, OGLUM08G23990, OGLUM08G24030, OGLUM08G24040, OGLUM08G24050, OGLUM08G24080, OGLUM08G24110, OGLUM08G24150, OGLUM08G24160, OGLUM08G24180, OGLUM08G24190, OGLUM08G24250, OGLUM08G24320, OGLUM08G24360, OGLUM08G24410, OGLUM08G24420, OGLUM08G24440, OGLUM08G24530, OGLUM08G24550, OGLUM08G24600, OGLUM08G24610, OGLUM08G24630, OGLUM08G24640, OGLUM08G24650,
OGLUM08G24700, OGLUM08G24710, OGLUM08G24720, OGLUM08G24750, OGLUM08G24760, OGLUM08G24780, OGLUM08G24800, OGLUM08G24830, OGLUM08G24870, OGLUM08G24910, OGLUM08G24920, OGLUM08G24940, OGLUM08G24950, OGLUM08G24960, OGLUM08G24970, OGLUM08G24980, OGLUM08G24990, OGLUM08G25020, OGLUM08G25040, OGLUM08G25070, OGLUM08G25080, OGLUM08G25090, OGLUM08G25100, OGLUM08G25110, OGLUM08G25150,
OGLUM08G25180, OGLUM08G25220, OGLUM08G25230, OGLUM08G25260, OGLUM08G25280, OGLUM08G25300, OGLUM08G25310, OGLUM08G25330, OGLUM08G25350, OGLUM08G25370, OGLUM08G25380, OGLUM08G25420, OGLUM08G25430, OGLUM08G25440, OGLUM08G25500, OGLUM08G25510, OGLUM08G25580, OGLUM08G25590, OGLUM08G25630, OGLUM09G00030, OGLUM09G00040, OGLUM09G00050, OGLUM09G00060, OGLUM09G00100, OGLUM09G00140,
OGLUM09G00150, OGLUM09G00160, OGLUM09G00200, OGLUM09G00210, OGLUM09G00220, OGLUM09G00230, OGLUM09G00260, OGLUM09G00270, OGLUM09G00290, OGLUM09G00300, OGLUM09G00360, OGLUM09G00370, OGLUM09G00390, OGLUM09G00400, OGLUM09G00420, OGLUM09G00450, OGLUM09G00460, OGLUM09G00470, OGLUM09G00530, OGLUM09G00540, OGLUM09G00560, OGLUM09G00570, OGLUM09G00580, OGLUM09G00650, OGLUM09G00660,
OGLUM09G00670, OGLUM09G00690, OGLUM09G00700, OGLUM09G00730, OGLUM09G00740, OGLUM09G00750, OGLUM09G00770, OGLUM09G00810, OGLUM09G00820, OGLUM09G00830, OGLUM09G00840, OGLUM09G00860, OGLUM09G00880, OGLUM09G00920, OGLUM09G00940, OGLUM09G00950, OGLUM09G00990, OGLUM09G01000, OGLUM09G01010, OGLUM09G01040, OGLUM09G01060, OGLUM09G01070, OGLUM09G01210, OGLUM09G01280, OGLUM09G01310,
OGLUM09G01360, OGLUM09G01370, OGLUM09G01390, OGLUM09G01410, OGLUM09G01440, OGLUM09G01480, OGLUM09G01500, OGLUM09G01510, OGLUM09G01530, OGLUM09G01540, OGLUM09G01570, OGLUM09G01580, OGLUM09G01610, OGLUM09G01620, OGLUM09G01650, OGLUM09G01660, OGLUM09G01690, OGLUM09G01720, OGLUM09G01770, OGLUM09G01780, OGLUM09G01840, OGLUM09G01850, OGLUM09G01950, OGLUM09G01990, OGLUM09G02000,
OGLUM09G02080, OGLUM09G02090, OGLUM09G02100, OGLUM09G02140, OGLUM09G02170, OGLUM09G02200, OGLUM09G02230, OGLUM09G02280, OGLUM09G02290, OGLUM09G02300, OGLUM09G02390, OGLUM09G02430, OGLUM09G02470, OGLUM09G02500, OGLUM09G02510, OGLUM09G02540, OGLUM09G02550, OGLUM09G02580, OGLUM09G02600, OGLUM09G02640, OGLUM09G02690, OGLUM09G02730, OGLUM09G02780, OGLUM09G02810, OGLUM09G02830,
OGLUM09G02850, OGLUM09G02870, OGLUM09G02990, OGLUM09G03000, OGLUM09G03050, OGLUM09G03060, OGLUM09G03070, OGLUM09G03100, OGLUM09G03110, OGLUM09G03180, OGLUM09G03190, OGLUM09G03260, OGLUM09G03320, OGLUM09G03350, OGLUM09G03360, OGLUM09G03380, OGLUM09G03410, OGLUM09G03430, OGLUM09G03450, OGLUM09G03480, OGLUM09G03500, OGLUM09G03510, OGLUM09G03520, OGLUM09G03530, OGLUM09G03560,
OGLUM09G03580, OGLUM09G03590, OGLUM09G03600, OGLUM09G03680, OGLUM09G03710, OGLUM09G03720, OGLUM09G03770, OGLUM09G03780, OGLUM09G03790, OGLUM09G03810, OGLUM09G03850, OGLUM09G03860, OGLUM09G03890, OGLUM09G03920, OGLUM09G03930, OGLUM09G04010, OGLUM09G04030, OGLUM09G04040, OGLUM09G04070, OGLUM09G04080, OGLUM09G04110, OGLUM09G04140, OGLUM09G04150, OGLUM09G04170, OGLUM09G04200,
OGLUM09G04210, OGLUM09G04330, OGLUM09G04340, OGLUM09G04360, OGLUM09G04370, OGLUM09G04390, OGLUM09G04420, OGLUM09G04430, OGLUM09G04450, OGLUM09G04460, OGLUM09G04540, OGLUM09G04550, OGLUM09G04580, OGLUM09G04630, OGLUM09G04650, OGLUM09G04670, OGLUM09G04680, OGLUM09G04700, OGLUM09G04710, OGLUM09G04730, OGLUM09G04820, OGLUM09G04830, OGLUM09G04860, OGLUM09G04910, OGLUM09G04940,
OGLUM09G04960, OGLUM09G05000, OGLUM09G05010, OGLUM09G05060, OGLUM09G05070, OGLUM09G05080, OGLUM09G05120, OGLUM09G05190, OGLUM09G05210, OGLUM09G05220, OGLUM09G05240, OGLUM09G05250, OGLUM09G05260, OGLUM09G05270, OGLUM09G05300, OGLUM09G05330, OGLUM09G05400, OGLUM09G05490, OGLUM09G05500, OGLUM09G05530, OGLUM09G05550, OGLUM09G05570, OGLUM09G05620, OGLUM09G05640, OGLUM09G05650,
OGLUM09G05660, OGLUM09G05670, OGLUM09G05680, OGLUM09G05720, OGLUM09G05730, OGLUM09G05740, OGLUM09G05770, OGLUM09G05800, OGLUM09G05810, OGLUM09G05860, OGLUM09G05970, OGLUM09G05980, OGLUM09G06020, OGLUM09G06140, OGLUM09G06210, OGLUM09G06240, OGLUM09G06250, OGLUM09G06350, OGLUM09G06360, OGLUM09G06390, OGLUM09G06440, OGLUM09G06460, OGLUM09G06550, OGLUM09G06570, OGLUM09G06790,
OGLUM09G06800, OGLUM09G06810, OGLUM09G06960, OGLUM09G07020, OGLUM09G07050, OGLUM09G07110, OGLUM09G07130, OGLUM09G07140, OGLUM09G07150, OGLUM09G07160, OGLUM09G07220, OGLUM09G07230, OGLUM09G07240, OGLUM09G07270, OGLUM09G07310, OGLUM09G07320, OGLUM09G07330, OGLUM09G07350, OGLUM09G07370, OGLUM09G07410, OGLUM09G07420, OGLUM09G07430, OGLUM09G07450, OGLUM09G07500, OGLUM09G07570,
OGLUM09G07590, OGLUM09G07600, OGLUM09G07620, OGLUM09G07640, OGLUM09G07680, OGLUM09G07720, OGLUM09G07770, OGLUM09G07780, OGLUM09G07810, OGLUM09G07820, OGLUM09G07830, OGLUM09G07850, OGLUM09G07870, OGLUM09G07910, OGLUM09G07920, OGLUM09G07930, OGLUM09G08020, OGLUM09G08030, OGLUM09G08150, OGLUM09G08160, OGLUM09G08190, OGLUM09G08200, OGLUM09G08210, OGLUM09G08230, OGLUM09G08320,
OGLUM09G08350, OGLUM09G08360, OGLUM09G08440, OGLUM09G08460, OGLUM09G08490, OGLUM09G08590, OGLUM09G08610, OGLUM09G08640, OGLUM09G08650, OGLUM09G08690, OGLUM09G08730, OGLUM09G08750, OGLUM09G08770, OGLUM09G08790, OGLUM09G08810, OGLUM09G08820, OGLUM09G08830, OGLUM09G08860, OGLUM09G08890, OGLUM09G08920, OGLUM09G08930, OGLUM09G08960, OGLUM09G09020, OGLUM09G09060, OGLUM09G09170,
OGLUM09G09190, OGLUM09G09200, OGLUM09G09230, OGLUM09G09260, OGLUM09G09270, OGLUM09G09280, OGLUM09G09350, OGLUM09G09380, OGLUM09G09450, OGLUM09G09460, OGLUM09G09490, OGLUM09G09560, OGLUM09G09610, OGLUM09G09630, OGLUM09G09650, OGLUM09G09740, OGLUM09G09810, OGLUM09G09840, OGLUM09G09850, OGLUM09G09890, OGLUM09G09910, OGLUM09G09930, OGLUM09G09940, OGLUM09G10000, OGLUM09G10010,
OGLUM09G10040, OGLUM09G10070, OGLUM09G10080, OGLUM09G10130, OGLUM09G10140, OGLUM09G10150, OGLUM09G10160, OGLUM09G10270, OGLUM09G10300, OGLUM09G10310, OGLUM09G10330, OGLUM09G10420, OGLUM09G10440, OGLUM09G10450, OGLUM09G10530, OGLUM09G10540, OGLUM09G10600, OGLUM09G10630, OGLUM09G10650, OGLUM09G10660, OGLUM09G10690, OGLUM09G10700, OGLUM09G10710, OGLUM09G10720, OGLUM09G10750,
OGLUM09G10790, OGLUM09G10850, OGLUM09G10880, OGLUM09G10920, OGLUM09G10940, OGLUM09G10960, OGLUM09G10980, OGLUM09G10990, OGLUM09G11020, OGLUM09G11050, OGLUM09G11080, OGLUM09G11110, OGLUM09G11170, OGLUM09G11180, OGLUM09G11250, OGLUM09G11270, OGLUM09G11350, OGLUM09G11360, OGLUM09G11400, OGLUM09G11420, OGLUM09G11470, OGLUM09G11480, OGLUM09G11580, OGLUM09G11650, OGLUM09G11760,
OGLUM09G11790, OGLUM09G11800, OGLUM09G11900, OGLUM09G11930, OGLUM09G11980, OGLUM09G12000, OGLUM09G12020, OGLUM09G12050, OGLUM09G12070, OGLUM09G12080, OGLUM09G12090, OGLUM09G12190, OGLUM09G12200, OGLUM09G12220, OGLUM09G12280, OGLUM09G12290, OGLUM09G12330, OGLUM09G12390, OGLUM09G12400, OGLUM09G12410, OGLUM09G12420, OGLUM09G12440, OGLUM09G12450, OGLUM09G12470, OGLUM09G12510,
OGLUM09G12590, OGLUM09G12610, OGLUM09G12620, OGLUM09G12630, OGLUM09G12640, OGLUM09G12690, OGLUM09G12700, OGLUM09G12720, OGLUM09G12730, OGLUM09G12770, OGLUM09G12780, OGLUM09G12800, OGLUM09G12860, OGLUM09G12900, OGLUM09G12910, OGLUM09G12920, OGLUM09G12930, OGLUM09G12950, OGLUM09G13010, OGLUM09G13020, OGLUM09G13040, OGLUM09G13100, OGLUM09G13190, OGLUM09G13200, OGLUM09G13210,
OGLUM09G13270, OGLUM09G13280, OGLUM09G13330, OGLUM09G13390, OGLUM09G13400, OGLUM09G13630, OGLUM09G13640, OGLUM09G13690, OGLUM09G13700, OGLUM09G13730, OGLUM09G13740, OGLUM09G13750, OGLUM09G13770, OGLUM09G13810, OGLUM09G13830, OGLUM09G13860, OGLUM09G13930, OGLUM09G13970, OGLUM09G14000, OGLUM09G14060, OGLUM09G14110, OGLUM09G14170, OGLUM09G14200, OGLUM09G14350, OGLUM09G14370,
OGLUM09G14390, OGLUM09G14400, OGLUM09G14410, OGLUM09G14440, OGLUM09G14490, OGLUM09G14550, OGLUM09G14570, OGLUM09G14630, OGLUM09G14680, OGLUM09G14710, OGLUM09G14730, OGLUM09G14760, OGLUM09G14810, OGLUM09G14820, OGLUM09G14860, OGLUM09G14880, OGLUM09G14940, OGLUM09G14990, OGLUM09G15010, OGLUM09G15040, OGLUM09G15080, OGLUM09G15090, OGLUM09G15110, OGLUM09G15160, OGLUM09G15220,
OGLUM09G15250, OGLUM09G15280, OGLUM09G15290, OGLUM09G15300, OGLUM09G15320, OGLUM09G15330, OGLUM09G15340, OGLUM09G15350, OGLUM09G15360, OGLUM09G15380, OGLUM09G15430, OGLUM09G15460, OGLUM09G15480, OGLUM09G15490, OGLUM09G15510, OGLUM09G15560, OGLUM09G15630, OGLUM09G15650, OGLUM09G15740, OGLUM09G15770, OGLUM09G15780, OGLUM09G15810, OGLUM09G15880, OGLUM09G15890, OGLUM09G15900,
OGLUM09G15910, OGLUM09G15920, OGLUM09G15960, OGLUM09G15970, OGLUM09G16010, OGLUM09G16050, OGLUM09G16120, OGLUM09G16140, OGLUM09G16160, OGLUM09G16170, OGLUM09G16200, OGLUM09G16230, OGLUM09G16290, OGLUM09G16330, OGLUM09G16370, OGLUM09G16410, OGLUM09G16430, OGLUM09G16440, OGLUM09G16510, OGLUM09G16520, OGLUM09G16540, OGLUM09G16590, OGLUM09G16600, OGLUM09G16610, OGLUM09G16620,
OGLUM09G16650, OGLUM09G16670, OGLUM09G16690, OGLUM09G16700, OGLUM09G16730, OGLUM09G16770, OGLUM09G16820, OGLUM09G16860, OGLUM09G16870, OGLUM09G16900, OGLUM09G16930, OGLUM09G16950, OGLUM09G16990, OGLUM09G17020, OGLUM09G17030, OGLUM09G17100, OGLUM09G17110, OGLUM09G17120, OGLUM09G17130, OGLUM09G17180, OGLUM09G17210, OGLUM09G17230, OGLUM09G17250, OGLUM09G17300, OGLUM09G17320,
OGLUM09G17370, OGLUM09G17470, OGLUM09G17510, OGLUM09G17520, OGLUM09G17530, OGLUM09G17610, OGLUM09G17630, OGLUM09G17640, OGLUM09G17660, OGLUM09G17710, OGLUM09G17730, OGLUM09G17740, OGLUM09G17750, OGLUM09G17780, OGLUM09G17790, OGLUM09G17810, OGLUM09G17930, OGLUM09G17970, OGLUM09G18030, OGLUM09G18120, OGLUM09G18190, OGLUM09G18200, OGLUM09G18210, OGLUM09G18250, OGLUM09G18260,
OGLUM09G18300, OGLUM09G18340, OGLUM09G18350, OGLUM09G18370, OGLUM09G18380, OGLUM09G18450, OGLUM09G18520, OGLUM09G18530, OGLUM09G18550, OGLUM09G18560, OGLUM09G18590, OGLUM09G18650, OGLUM09G18700, OGLUM09G18740, OGLUM09G18750, OGLUM09G18760, OGLUM09G18780, OGLUM09G18870, OGLUM09G18880, OGLUM09G18900, OGLUM09G18930, OGLUM09G18950, OGLUM09G18970, OGLUM09G19010, OGLUM09G19080,
OGLUM09G19090, OGLUM09G19100, OGLUM09G19120, OGLUM09G19160, OGLUM09G19200, OGLUM09G19290, OGLUM09G19330, OGLUM09G19340, OGLUM09G19360, OGLUM09G19390, OGLUM09G19420, OGLUM09G19430, OGLUM09G19440, OGLUM09G19470, OGLUM09G19480, OGLUM09G19510, OGLUM09G19520, OGLUM09G19530, OGLUM09G19540, OGLUM09G19550, OGLUM09G19560, OGLUM09G19570, OGLUM09G19580, OGLUM09G19590, OGLUM09G19610,
OGLUM09G19690, OGLUM09G19720, OGLUM09G19750, OGLUM09G19800, OGLUM09G19930, OGLUM09G19980, OGLUM09G20000, OGLUM09G20010, OGLUM09G20020, OGLUM09G20060, OGLUM09G20070, OGLUM09G20120, OGLUM09G20140, OGLUM09G20160, OGLUM09G20170, OGLUM09G20180, OGLUM09G20220, OGLUM09G20230, OGLUM09G20260, OGLUM09G20290, OGLUM09G20300, OGLUM09G20340, OGLUM09G20360, OGLUM09G20370, OGLUM09G20440,
OGLUM09G20450, OGLUM09G20460, OGLUM09G20530, OGLUM09G20570, OGLUM09G20590, OGLUM09G20630, OGLUM09G20700, OGLUM09G20740, OGLUM09G20790, OGLUM09G20800, OGLUM09G20810, OGLUM09G20870, OGLUM09G20890, OGLUM09G20930, OGLUM09G20950, OGLUM09G20960, OGLUM09G20980, OGLUM09G20990, OGLUM09G21010, OGLUM09G21020, OGLUM09G21030, OGLUM09G21070, OGLUM09G21090, OGLUM09G21100, OGLUM09G21140,
OGLUM09G21160, OGLUM09G21170, OGLUM09G21180, OGLUM09G21200, OGLUM09G21230, OGLUM09G21260, OGLUM10G00080, OGLUM10G00130, OGLUM10G00180, OGLUM10G00200, OGLUM10G00210, OGLUM10G00220, OGLUM10G00250, OGLUM10G00270, OGLUM10G00280, OGLUM10G00290, OGLUM10G00320, OGLUM10G00380, OGLUM10G00420, OGLUM10G00490, OGLUM10G00500, OGLUM10G00540, OGLUM10G00570, OGLUM10G00610, OGLUM10G00620,
OGLUM10G00640, OGLUM10G00650, OGLUM10G00660, OGLUM10G00720, OGLUM10G00760, OGLUM10G00790, OGLUM10G00840, OGLUM10G00900, OGLUM10G00920, OGLUM10G00950, OGLUM10G01000, OGLUM10G01040, OGLUM10G01060, OGLUM10G01120, OGLUM10G01210, OGLUM10G01220, OGLUM10G01240, OGLUM10G01250, OGLUM10G01260, OGLUM10G01270, OGLUM10G01280, OGLUM10G01290, OGLUM10G01300, OGLUM10G01340, OGLUM10G01360,
OGLUM10G01380, OGLUM10G01390, OGLUM10G01400, OGLUM10G01410, OGLUM10G01500, OGLUM10G01510, OGLUM10G01520, OGLUM10G01600, OGLUM10G01610, OGLUM10G01620, OGLUM10G01690, OGLUM10G01700, OGLUM10G01730, OGLUM10G01740, OGLUM10G01760, OGLUM10G01770, OGLUM10G01780, OGLUM10G01800, OGLUM10G01870, OGLUM10G01880, OGLUM10G01910, OGLUM10G01920, OGLUM10G01940, OGLUM10G02060, OGLUM10G02070,
OGLUM10G02090, OGLUM10G02130, OGLUM10G02160, OGLUM10G02170, OGLUM10G02190, OGLUM10G02250, OGLUM10G02260, OGLUM10G02290, OGLUM10G02300, OGLUM10G02330, OGLUM10G02350, OGLUM10G02370, OGLUM10G02520, OGLUM10G02560, OGLUM10G02590, OGLUM10G02600, OGLUM10G02660, OGLUM10G02720, OGLUM10G02750, OGLUM10G02770, OGLUM10G02790, OGLUM10G02800, OGLUM10G02860, OGLUM10G02970, OGLUM10G03000,
OGLUM10G03030, OGLUM10G03040, OGLUM10G03050, OGLUM10G03120, OGLUM10G03170, OGLUM10G03190, OGLUM10G03230, OGLUM10G03270, OGLUM10G03320, OGLUM10G03330, OGLUM10G03430, OGLUM10G03450, OGLUM10G03460, OGLUM10G03470, OGLUM10G03500, OGLUM10G03590, OGLUM10G03620, OGLUM10G03630, OGLUM10G03700, OGLUM10G03750, OGLUM10G03780, OGLUM10G03870, OGLUM10G03910, OGLUM10G03920, OGLUM10G04000,
OGLUM10G04020, OGLUM10G04050, OGLUM10G04090, OGLUM10G04120, OGLUM10G04130, OGLUM10G04190, OGLUM10G04200, OGLUM10G04210, OGLUM10G04220, OGLUM10G04350, OGLUM10G04370, OGLUM10G04380, OGLUM10G04410, OGLUM10G04480, OGLUM10G04490, OGLUM10G04510, OGLUM10G04590, OGLUM10G04610, OGLUM10G04630, OGLUM10G04650, OGLUM10G04680, OGLUM10G04700, OGLUM10G04780, OGLUM10G04790, OGLUM10G04860,
OGLUM10G04930, OGLUM10G04970, OGLUM10G05000, OGLUM10G05020, OGLUM10G05050, OGLUM10G05090, OGLUM10G05110, OGLUM10G05180, OGLUM10G05220, OGLUM10G05270, OGLUM10G05290, OGLUM10G05340, OGLUM10G05470, OGLUM10G05490, OGLUM10G05520, OGLUM10G05530, OGLUM10G05540, OGLUM10G05590, OGLUM10G05630, OGLUM10G05660, OGLUM10G05720, OGLUM10G05820, OGLUM10G05840, OGLUM10G05850, OGLUM10G05860,
OGLUM10G05880, OGLUM10G05890, OGLUM10G05920, OGLUM10G05930, OGLUM10G05940, OGLUM10G05950, OGLUM10G06050, OGLUM10G06080, OGLUM10G06120, OGLUM10G06170, OGLUM10G06230, OGLUM10G06260, OGLUM10G06270, OGLUM10G06280, OGLUM10G06290, OGLUM10G06300, OGLUM10G06330, OGLUM10G06350, OGLUM10G06360, OGLUM10G06380, OGLUM10G06430, OGLUM10G06460, OGLUM10G06470, OGLUM10G06490, OGLUM10G06520,
OGLUM10G06550, OGLUM10G06570, OGLUM10G06580, OGLUM10G06590, OGLUM10G06610, OGLUM10G06640, OGLUM10G06650, OGLUM10G06670, OGLUM10G06730, OGLUM10G06850, OGLUM10G06860, OGLUM10G06880, OGLUM10G06900, OGLUM10G06930, OGLUM10G06940, OGLUM10G06950, OGLUM10G07060, OGLUM10G07080, OGLUM10G07110, OGLUM10G07120, OGLUM10G07180, OGLUM10G07190, OGLUM10G07300, OGLUM10G07330, OGLUM10G07340
